Organism: Williamsoniiplasma somnilux. Proteins placed by automatic annotation (unreviewed entries).

Other members. Genes: lspA (ESOMN_v1c02910, A0A2K8P195)

Pathway: lipoprotein biosynthesis (signal peptide cleavage) (protein modification) in Williamsoniiplasma somnilux.
